Protoheme biosynthesis in Acidovorax temperans

Class: Porphyrin-containing compound metabolism. Proteins placed by automatic annotation (unreviewed entries).

Sub-pathway: protoheme from protoporphyrin-IX
Step 1 of 1: protoporphyrin ferrochelatase (EC 4.98.1.1); coproporphyrin ferrochelatase (EC 4.99.1.9). Genes: hemH (RP29_19010, A0A0D7K4P9)
  heme b + 2 H(+) = protoporphyrin IX + Fe(2+) [RHEA:22584]
  Fe-coproporphyrin III + 2 H(+) = coproporphyrin III + Fe(2+) [RHEA:49572]
